DNA replication in Agreia pratensis

Class: Genetic information processing. Proteins placed by automatic annotation (unreviewed entries).

Member: ribonucleoside-diphosphate reductase (EC 1.17.4.1). Genes: SAMN06296010_0597 (A0A1X7IJU5), SAMN06296010_0596 (A0A1X7IKJ1)
  a 2'-deoxyribonucleoside 5'-diphosphate + [thioredoxin]-disulfide + H2O = a ribonucleoside 5'-diphosphate + [thioredoxin]-dithiol [RHEA:23252]
